# Base excision repair - Lysinibacter sp. HNR
KEGG pathway lyh03410
Organism: Lysinibacter sp. HNR (Prokaryotes > Bacteria > Actinomycetota > Lysinibacter)
Derived from the reference map by orthology, which does not show that the pathway is active here.
Only part of this genome's gene assignments is listed here.
Class: Genetic Information Processing > Replication and repair

Genes:
  FrondiHNR_00970: exodeoxyribonuclease III [K01142; EC 3.1.11.2]
  FrondiHNR_11450: exodeoxyribonuclease III [K01142; EC 3.1.11.2]
  FrondiHNR_08455: DNA-3-methyladenine glycosylase I [K01246; EC 3.2.2.20]
  FrondiHNR_08650: AlkA N-terminal domain-containing protein [K01247; EC 3.2.2.21]
  ligA (FrondiHNR_05885): NAD-dependent DNA ligase LigA [K01972; EC 6.5.1.2]
  polA (FrondiHNR_07585): DNA polymerase I [K02335; EC 2.7.7.7]
  FrondiHNR_09535: A/G-specific adenine glycosylase [K03575; EC 3.2.2.31]
  FrondiHNR_10775: uracil-DNA glycosylase [K03648; EC 3.2.2.27]
  FrondiHNR_08465: DNA-3-methyladenine glycosylase [K03652; EC 3.2.2.21]
  FrondiHNR_08015: DNA-formamidopyrimidine glycosylase family protein [K05522; EC 3.2.2.-, 4.2.99.18]
  mutM (FrondiHNR_05715): bifunctional DNA-formamidopyrimidine glycosylase/DNA-(apurinic or apyrimidinic site) lyase [K10563; EC 3.2.2.23, 4.2.99.18]
